Pathway: Oxidative phosphorylation - Nitratidesulfovibrio vulgaris Miyazaki F
KEGG pathway dvm00190
Organism: Nitratidesulfovibrio vulgaris Miyazaki F (Prokaryotes > Bacteria > Thermodesulfobacteriota > Nitratidesulfovibrio)
Projected from a reference pathway through KEGG orthologs, so not all of it need apply to this organism.
Class: Metabolism > Energy metabolism

[Reactions]
* Succinate + Quinone => Fumarate + Hydroquinone. Quinone + Succinate <=> Hydroquinone + Fumarate (R02164, EC 1.3.5.1). Catalysed by succinate dehydrogenase flavoprotein subunit: DvMF_2459; succinate dehydrogenase iron-sulfur subunit: DvMF_1127; succinate dehydrogenase iron-sulfur subunit: DvMF_2460; succinate dehydrogenase subunit C: DvMF_2458.
* Ubiquinone + NADH + H+ => Ubiquinol + NAD+. Ubiquinone + NADH + H+ + 4 H+ <=> Ubiquinol + NAD+ + 4 H+ (R11945, EC 7.1.1.2). Catalysed by NADH-quinone oxidoreductase subunit A: DvMF_1593; NADH-quinone oxidoreductase subunit B: DvMF_1594; NADH-quinone oxidoreductase subunit C: DvMF_1595; NADH-quinone oxidoreductase subunit D: DvMF_1596; NADH-quinone oxidoreductase subunit H: DvMF_1597; NADH-quinone oxidoreductase subunit I: DvMF_1598; NADH-quinone oxidoreductase subunit K: DvMF_1600; NADH-quinone oxidoreductase subunit M: DvMF_1604; NADH-quinone oxidoreductase subunit N: DvMF_1605; NAD(P)H-quinone oxidoreductase subunit 6: DvMF_1599.

[Other genes on the map]
* DvMF_0907: NADH dehydrogenase (ubiquinone) [K03885; EC 1.6.5.9]
* DvMF_0532: UbiA prenyltransferase [K02257; EC 2.5.1.141]
* DvMF_0534: caa(3)-type oxidase, subunit IV [K02277; EC 7.1.1.9]
* DvMF_0535: cytochrome c oxidase subunit III [K02276; EC 7.1.1.9]
* DvMF_0536: cytochrome c oxidase, subunit I [K02274; EC 7.1.1.9]
* DvMF_0533: cytochrome c oxidase, subunit II [K02275; EC 7.1.1.9]
* DvMF_2473: cytochrome bd ubiquinol oxidase subunit I [K00425; EC 7.1.1.7]
* DvMF_2472: cytochrome d ubiquinol oxidase, subunit II [K00426; EC 7.1.1.7]
* DvMF_0538: cytochrome c class I [K08738]
* DvMF_0304: putative cache sensor protein [K08738]
* DvMF_0539: cytochrome c class I [K08738]
* DvMF_2829: ATP synthase F1, alpha subunit [K02111; EC 7.1.2.2, 7.2.2.1]
* DvMF_2831: ATP synthase F1, beta subunit [K02112; EC 7.1.2.2, 7.2.2.1]
* DvMF_2830: ATP synthase F1, gamma subunit [K02115]
* DvMF_2828: ATP synthase F1, delta subunit [K02113]
* DvMF_2832: ATP synthase F1, epsilon subunit [K02114]
* DvMF_1388: ATP synthase F0, A subunit [K02108]
* DvMF_2826: H+transporting two-sector ATPase B/B' subunit [K02109]
* DvMF_2827: H+transporting two-sector ATPase B/B' subunit [K02109]
* DvMF_1389: ATP synthase F0, C subunit [K02110]
* DvMF_0420: Inorganic diphosphatase [K15986; EC 3.6.1.1]

[Modules complete in this genome]
* Cytochrome c oxidase, prokaryotes (M00155)
* F-type ATPase, prokaryotes and chloroplasts (M00157)
